AGORA2 Bifidobacterium adolescentis ERR1022320: Purine catabolism
Organism: Bifidobacterium adolescentis ERR1022320
4 reactions and 7 genes.

1. 5aizc decarboxylase, EC 4.1.1.21
   5-amino-1-(5-phospho-D-ribosyl)imidazole-4-carboxylate + H+ -> 5-amino-1-(5-phospho-D-ribosyl)imidazole + CO2  (cytosol)
   Genes: (ERR1022320.contigs.RAST.CDS.824 and ERR1022320.contigs.RAST.CDS.825) or ERR1022320.contigs.RAST.CDS.825 or ERR1022320.contigs.RAST.CDS.824

2. adenosine hydrolase, EC 3.2.2.8
   Adenosine + H2O -> Adenine + D-ribose  (cytosol)
   Genes: ERR1022320.contigs.RAST.CDS.1567 or ERR1022320.contigs.RAST.CDS.570

3. allantoinase, EC 3.5.2.5
   Allantoin + H2O -> allantoate + H+  (cytosol)
   Genes: ERR1022320.contigs.RAST.CDS.308

4. xanthine phosphoribosyltransferase, EC 2.4.2.22, 2.4.2.8
   5-Phospho-alpha-D-ribose 1-diphosphate + Xanthine -> Diphosphate + Xanthosine 5-phosphate  (cytosol)
   Genes: ERR1022320.contigs.RAST.CDS.704 or ERR1022320.contigs.RAST.CDS.970

Genes: ERR1022320.contigs.RAST.CDS.824, ERR1022320.contigs.RAST.CDS.825, ERR1022320.contigs.RAST.CDS.1567, ERR1022320.contigs.RAST.CDS.570, ERR1022320.contigs.RAST.CDS.308, ERR1022320.contigs.RAST.CDS.704, ERR1022320.contigs.RAST.CDS.970